One subsystem of Path2Models BMID000000141736, a genome-scale metabolic model of Sclerotinia sclerotiorum (strain ATCC 18683 / 1980 / Ss-1): 1 reaction and 2 genes.
The model assigns no subsystems; reactions are grouped by the KEGG pathway of their KEGG reaction, so a group may be only a fragment of its pathway. Arrows are two-way because the pipeline did not curate directions.

1. Phosphatidylcholine 2-acylhydrolase, EC 3.1.1.4
   linoleate + 1-acylglycerophosphocholine ⇌ a 1,2-diacyl-sn-glycero-3-phosphocholine + H2O  (intracellular)
   Genes: SS1G_04723 or SS1G_13344

Subsystem: Linoleic acid metabolism